Organism: Endobacter medicaginis. Proteins placed by automatic annotation (unreviewed entries).

Sub-pathway: (S)-allantoin from urate
Step 3 of 3: 2-oxo-4-hydroxy-4-carboxy-5-ureidoimidazoline decarboxylase (EC 4.1.1.97). Genes: FHR90_001300 (A0A839UUK9)
  5-hydroxy-2-oxo-4-ureido-2,5-dihydro-1H-imidazole-5-carboxylate + H(+) = (S)-allantoin + CO2 [RHEA:26301]

Pathway: urate degradation (purine metabolism) in Endobacter medicaginis.
